Pathway: Arginine and proline metabolism - Idiomarina loihiensis GSL 199
KEGG pathway ili00330
Organism: Idiomarina loihiensis GSL 199 (Prokaryotes > Bacteria > other Gammaproteobacteria > Idiomarina)
The steps and any description are KEGG's general ones. This genome's genes are matched to them by orthology.
Class: Metabolism > Amino acid metabolism

Proline biosynthesis, glutamate => proline (module M00015, complete in this genome)
(1) L-Glutamate => L-Glutamyl 5-phosphate. ATP + L-Glutamate <=> ADP + L-Glutamyl 5-phosphate (R00239, EC 2.7.2.11). Catalysed by glutamate 5-kinase: K734_09995.
(2) L-Glutamyl 5-phosphate => L-Glutamate 5-semialdehyde. L-Glutamate 5-semialdehyde + Orthophosphate + NADP+ <=> L-Glutamyl 5-phosphate + NADPH + H+ (R03313, EC 1.2.1.41). Catalysed by glutamate-5-semialdehyde dehydrogenase: K734_10000.
(3) L-Glutamate 5-semialdehyde <=> (S)-1-Pyrroline-5-carboxylate. L-Glutamate 5-semialdehyde <=> (S)-1-Pyrroline-5-carboxylate + H2O (R03314). Non-enzymatic.
(4) (S)-1-Pyrroline-5-carboxylate <=> L-Proline. L-Proline + NADP+ <=> (S)-1-Pyrroline-5-carboxylate + NADPH + H+ (R01251, EC 1.5.1.2). Catalysed by pyrroline-5-carboxylate reductase: K734_09945.

Proline degradation, proline => glutamate (module M00970, complete in this genome)
(1) L-Proline => (S)-1-Pyrroline-5-carboxylate. L-Proline + Quinone <=> (S)-1-Pyrroline-5-carboxylate + Hydroquinone (R01253, EC 1.5.5.2). Catalysed by RHH-type transcriptional regulator, proline utilization regulon repressor / proline dehydrogenase / delta 1-pyrroline-5-carboxylate dehydrogenase: K734_09875.
(2) (S)-1-Pyrroline-5-carboxylate <=> L-Glutamate 5-semialdehyde. L-Glutamate 5-semialdehyde <=> (S)-1-Pyrroline-5-carboxylate + H2O (R03314). Non-enzymatic.
(3) L-Glutamate 5-semialdehyde => L-Glutamate. L-Glutamate 5-semialdehyde + NADP+ + H2O <=> L-Glutamate + NADPH + H+ (R13148, EC 1.2.1.88). Catalysed by RHH-type transcriptional regulator, proline utilization regulon repressor / proline dehydrogenase / delta 1-pyrroline-5-carboxylate dehydrogenase: K734_09875.

Arginine succinyltransferase pathway, arginine => glutamate (module M00879, partly present)
(1) L-Arginine => N2-Succinyl-L-arginine. Succinyl-CoA + L-Arginine <=> CoA + N2-Succinyl-L-arginine (R00832, EC 2.3.1.109). Catalysed by arginine N-succinyltransferase: K734_11665.
(2) N2-Succinyl-L-arginine => N2-Succinyl-L-ornithine. N2-Succinyl-L-arginine + 2 H2O <=> N2-Succinyl-L-ornithine + CO2 + 2 Ammonia (R04189, EC 3.5.3.23). Catalysed by succinylarginine dihydrolase: K734_05085.
(3) N2-Succinyl-L-ornithine => N-Succinyl-L-glutamate 5-semialdehyde. Reaction R04217. No gene is listed for this step.
(4) N-Succinyl-L-glutamate 5-semialdehyde => N-Succinyl-L-glutamate. N-Succinyl-L-glutamate 5-semialdehyde + NAD+ + H2O <=> N-Succinyl-L-glutamate + NADH + H+ (R05049, EC 1.2.1.71). Catalysed by succinylglutamic semialdehyde dehydrogenase: K734_11660.
(5) N-Succinyl-L-glutamate => L-Glutamate. N-Succinyl-L-glutamate + H2O <=> L-Glutamate + Succinate (R00411, EC 3.5.1.96). Catalysed by succinylglutamate desuccinylase: K734_08470.

Polyamine biosynthesis, arginine => agmatine => putrescine => spermidine (module M00133, partly present)
(1) L-Arginine => Agmatine. L-Arginine <=> Agmatine + CO2 (R00566, EC 4.1.1.19). Catalysed by arginine decarboxylase: K734_06100.
(2) Agmatine => Putrescine. Agmatine + H2O <=> Putrescine + Urea (R01157, EC 3.5.3.11). Catalysed by agmatinase: K734_06095.
(3) New starting compound: S-Adenosyl-L-methionine => S-Adenosylmethioninamine. Reaction R00178. No gene is listed for this step.
(4) S-Adenosylmethioninamine + Putrescine => Spermidine. Reaction R01920. No gene is listed for this step.

Further reactions
N4-Acetylaminobutanal => 4-Acetamidobutanoate. N4-Acetylaminobutanal + NAD+ + H2O <=> 4-Acetamidobutanoate + NADH + H+ (R05050, EC 1.2.1.3). Catalysed by aldehyde dehydrogenase (NAD+): K734_10035.
(S)-1-Pyrroline-5-carboxylate <=> L-Proline. L-Proline + NAD+ <=> (S)-1-Pyrroline-5-carboxylate + NADH + H+ (R01248, EC 1.5.1.2). Catalysed by pyrroline-5-carboxylate reductase: K734_09945.
4-Guanidinobutanamide => 4-Guanidinobutanoate. 4-Guanidinobutanamide + H2O <=> 4-Guanidinobutanoate + Ammonia (R03180, EC 3.5.1.4). Catalysed by amidase: K734_09925.
Agmatine => N-Carbamoylputrescine. Agmatine + H2O <=> N-Carbamoylputrescine + Ammonia (R01416, EC 3.5.3.12). Catalysed by agmatine deiminase: K734_08775.
4-Aminobutyraldehyde => 4-Aminobutanoate. 4-Aminobutyraldehyde + NADP+ + H2O <=> 4-Aminobutanoate + NADPH + H+ (R01986, EC 1.2.1.3). Catalysed by aldehyde dehydrogenase (NAD+): K734_10035.
4-Aminobutyraldehyde => 4-Aminobutanoate. 4-Aminobutyraldehyde + NAD+ + H2O <=> 4-Aminobutanoate + NADH + H+ (R02549, EC 1.2.1.3). Catalysed by aldehyde dehydrogenase (NAD+): K734_10035.
Agmatine => N1-[(S)-3-amino-3-carboxypropyl]agmatine. N1-[(S)-3-amino-3-carboxypropyl]agmatine + NADP+ + H2O <=> Agmatine + L-Aspartate 4-semialdehyde + NADPH + H+ (R13291, EC 1.5.1.55). Catalysed by carboxyaminopropylagmatine dehydrogenase: K734_10065.
N1-[(S)-3-amino-3-carboxypropyl]agmatine => N1-(3-Aminopropyl)agmatine. N1-[(S)-3-amino-3-carboxypropyl]agmatine <=> N1-(3-Aminopropyl)agmatine + CO2 (R13284, EC 4.1.1.127). Catalysed by carboxyaminopropylagmatine decarboxylase: K734_10070.
L-Glutamate 5-semialdehyde => L-Glutamate. L-Glutamate 5-semialdehyde + NAD+ + H2O <=> L-Glutamate + NADH + H+ (R00245, EC 1.2.1.88). Catalysed by RHH-type transcriptional regulator, proline utilization regulon repressor / proline dehydrogenase / delta 1-pyrroline-5-carboxylate dehydrogenase: K734_09875.
(S)-1-Pyrroline-5-carboxylate => L-Glutamate. (S)-1-Pyrroline-5-carboxylate + NAD+ + 2 H2O <=> L-Glutamate + NADH + H+ (R00707, EC 1.2.1.88). Catalysed by RHH-type transcriptional regulator, proline utilization regulon repressor / proline dehydrogenase / delta 1-pyrroline-5-carboxylate dehydrogenase: K734_09875.
L-1-Pyrroline-3-hydroxy-5-carboxylate => Hydroxyproline. Hydroxyproline + NAD+ <=> L-1-Pyrroline-3-hydroxy-5-carboxylate + NADH + H+ (R03291, EC 1.5.1.2). Catalysed by pyrroline-5-carboxylate reductase: K734_09945.
L-1-Pyrroline-3-hydroxy-5-carboxylate => Hydroxyproline. Hydroxyproline + NADP+ <=> L-1-Pyrroline-3-hydroxy-5-carboxylate + NADPH + H+ (R03293, EC 1.5.1.2). Catalysed by pyrroline-5-carboxylate reductase: K734_09945.
L-4-Hydroxyglutamate semialdehyde => L-erythro-4-Hydroxyglutamate. L-erythro-4-Hydroxyglutamate + NADH + H+ <=> L-4-Hydroxyglutamate semialdehyde + NAD+ + H2O (R05051, EC 1.2.1.88). Catalysed by RHH-type transcriptional regulator, proline utilization regulon repressor / proline dehydrogenase / delta 1-pyrroline-5-carboxylate dehydrogenase: K734_09875.
L-erythro-4-Hydroxyglutamate => (4R)-4-Hydroxy-2-oxoglutarate. L-erythro-4-Hydroxyglutamate + 2-Oxoglutarate <=> (4R)-4-Hydroxy-2-oxoglutarate + L-Glutamate (R05052, EC 2.6.1.1). Catalysed by aspartate aminotransferase: K734_09015.
L-1-Pyrroline-3-hydroxy-5-carboxylate => L-erythro-4-Hydroxyglutamate. L-1-Pyrroline-3-hydroxy-5-carboxylate + NAD+ + 2 H2O <=> L-erythro-4-Hydroxyglutamate + NADH + H+ (R04444, EC 1.2.1.88). Catalysed by RHH-type transcriptional regulator, proline utilization regulon repressor / proline dehydrogenase / delta 1-pyrroline-5-carboxylate dehydrogenase: K734_09875.
L-1-Pyrroline-3-hydroxy-5-carboxylate => L-erythro-4-Hydroxyglutamate. L-1-Pyrroline-3-hydroxy-5-carboxylate + NADP+ + 2 H2O <=> L-erythro-4-Hydroxyglutamate + NADPH + H+ (R04445, EC 1.2.1.88). Catalysed by RHH-type transcriptional regulator, proline utilization regulon repressor / proline dehydrogenase / delta 1-pyrroline-5-carboxylate dehydrogenase: K734_09875.

Compounds on the reference map, across all species
Peptide; S-Adenosyl-L-methionine; Pyruvate; L-Glutamate; Glyoxylate; L-Arginine; L-Ornithine; Urea; Putrescine; L-Proline; Agmatine; Sarcosine; p-Coumaroyl-CoA; Creatine; Spermidine; 4-Aminobutanoate; Feruloyl-CoA; 5-Aminopentanoate; N-Carbamoylputrescine; L-Aspartate 4-semialdehyde; Nitric oxide; 4-Aminobutyraldehyde; Guanidinoacetate; Spermine; D-Proline; Creatinine; Homocarnosine; 1,3-Diaminopropane; 4-Guanidinobutanoate; N-Carbamoylsarcosine; 5-Amino-2-oxopentanoic acid; S-Adenosylmethioninamine; Hydroxyproline; L-Glutamate 5-semialdehyde; N-Acetyl-L-glutamate 5-semialdehyde; Nopaline; Phosphocreatine; N-Methylhydantoin; 4-Guanidinobutanal; N-Acetylputrescine; 4-Acetamidobutanoate; 4-Guanidinobutanamide; Phosphoguanidinoacetate; L-Glutamyl 5-phosphate; N2-Succinyl-L-arginine; Norspermidine; N2-Succinyl-L-ornithine; 1-Pyrroline-2-carboxylate; 5-Guanidino-2-oxopentanoate; (S)-1-Pyrroline-5-carboxylate; Octopine; L-1-Pyrroline-3-hydroxy-5-carboxylate; trans-3-Hydroxy-L-proline; N-Succinyl-L-glutamate; N-Succinyl-L-glutamate 5-semialdehyde; N(omega)-Hydroxyarginine; N4-Acetylaminobutanal; L-4-Hydroxyglutamate semialdehyde; L-Arginine phosphate; (4R)-4-Hydroxy-2-oxoglutarate; L-erythro-4-Hydroxyglutamate; Feruloylputrescine; gamma-L-Glutamylputrescine; gamma-Glutamyl-gamma-aminobutyraldehyde; 4-(L-gamma-Glutamylamino)butanoate; Carboxyspermidine; Carboxynorspermidine; p-Coumaroylputrescine; cis-3-Hydroxy-L-proline; N1-(3-Aminopropyl)agmatine; N1-[(S)-3-amino-3-carboxypropyl]agmatine

Modules complete in this genome
Proline biosynthesis, glutamate => proline (M00015)
Proline degradation, proline => glutamate (M00970)

Related pathways
Citrate cycle (TCA cycle); Arginine biosynthesis; Alanine, aspartate and glutamate metabolism; Glycine, serine and threonine metabolism; Cysteine and methionine metabolism; Lysine degradation; beta-Alanine metabolism; D-Amino acid metabolism; Glutathione metabolism; Glyoxylate and dicarboxylate metabolism; Butanoate metabolism; Pantothenate and CoA biosynthesis
